Organism: Aquilegia oxysepala
Source: MapMan bin assignment (PLAZA 5.0)

1-deoxy-d-xylulose import (1):
Aqoxy5G02659

1-deoxy-D-xylulose synthase (3):
Aqoxy2G03152, Aqoxy6G00826, Aqoxy7G02022

1-deoxy-D-xylulose reductase (1):
Aqoxy3G02948

4-diphosphocytidyl-2-C-methyl-D-erythritol synthase (1):
Aqoxy1G02010

4-diphosphocytidyl-2-C-methyl-D-erythritol kinase (1):
Aqoxy1G00047

2-C-methyl-D-erythritol 2,4-cyclodiphosphate synthase (1):
Aqoxy7G00203

4-hydroxy-3-methylbut-2-enyl diphosphate synthase (1):
Aqoxy1G01246

4-hydroxy-3-methylbut-2-enyl diphosphate reductase (1):
Aqoxy5G01718

MapMan bin: Secondary metabolism > terpenoids > methylerythritol phosphate (MEP) pathway
Identifier: 9.1.2
Parent bin: Secondary metabolism > terpenoids
Child terms with annotated genes: Secondary metabolism > terpenoids > methylerythritol phosphate (MEP) pathway > 1-deoxy-d-xylulose 5-phosphate import (1); Secondary metabolism > terpenoids > methylerythritol phosphate (MEP) pathway > 1-deoxy-D-xylulose 5-phosphate synthase (DXS) (3); Secondary metabolism > terpenoids > methylerythritol phosphate (MEP) pathway > 1-deoxy-D-xylulose 5-phosphate reductase (DXR) (1); Secondary metabolism > terpenoids > methylerythritol phosphate (MEP) pathway > 4-diphosphocytidyl-2-C-methyl-D-erythritol synthase (1); Secondary metabolism > terpenoids > methylerythritol phosphate (MEP) pathway > 4-diphosphocytidyl-2-C-methyl-D-erythritol kinase (1); Secondary metabolism > terpenoids > methylerythritol phosphate (MEP) pathway > 2-C-methyl-D-erythritol 2,4-cyclodiphosphate synthase (1); Secondary metabolism > terpenoids > methylerythritol phosphate (MEP) pathway > 4-hydroxy-3-methylbut-2-enyl diphosphate synthase (1); Secondary metabolism > terpenoids > methylerythritol phosphate (MEP) pathway > 4-hydroxy-3-methylbut-2-enyl diphosphate reductase (1)
